DTTP biosynthesis in Tenacibaculum pelagium

Class: Pyrimidine metabolism. Proteins placed by automatic annotation (unreviewed entries).

Member: thymidylate synthase (EC 2.1.1.45). Genes: thyA (H3Z83_05720, A0A839AND8)
  dUMP + (6R)-5,10-methylene-5,6,7,8-tetrahydrofolate = 7,8-dihydrofolate + dTMP [RHEA:12104]
